KEGG_CELL_DIVISION_CONTROL_PROTEIN_7
Populus trichocarpa, PlantGSEA

cell division control protein 7

Genes (2):
- Potri.001G151900
- Potri.003G082600
